Organism: Camellia sinensis
Source: TeaCyc enzyme list, placed on PMN pathways by enzyme name (computationally predicted pathway/genome database)

Reactions in order:
1. GTP + H2O => H+ + formate + 7,8-dihydroneopterin 3'-triphosphate (EC 3.5.4.16)
   enzyme: GTP cyclohydrolase I, encoded by CSS0043597, CSS0011751, CSS0049579
2. 7,8-dihydroneopterin 3'-triphosphate + H2O => H+ + 7,8-dihydroneopterin 3'-phosphate + diphosphate (EC 3.6.1.67)
   enzyme: dihydroneopterin triphosphate diphosphatase, encoded by CSS0026618
3. 7,8-dihydroneopterin 3'-phosphate + H2O => D-erythro-7,8-dihydroneopterin + phosphate (EC 3.6.1)
   no enzyme is linked to this step in the database
4. D-erythro-7,8-dihydroneopterin => glycolaldehyde + 6-(hydroxymethyl)-7,8-dihydropterin (EC 4.1.2.25)
   enzyme: dihydroneopterin aldolase, encoded by CSS0042801, CSS0033244
5. 6-(hydroxymethyl)-7,8-dihydropterin + ATP => H+ + (7,8-dihydropterin-6-yl)methyl diphosphate + AMP (EC 2.7.6.3)
   enzyme: 2-amino-4-hydroxy-6-hydroxymethyldihydropteridine diphosphokinase, encoded by CSS0003869, CSS0031076
6. chorismate + L-glutamine => 4-amino-4-deoxychorismate + L-glutamate (EC 2.6.1.85)
   enzyme: 4-amino-4-deoxychorismate synthase, encoded by CSS0002233, CSS0028648
7. 4-amino-4-deoxychorismate => H+ + 4-aminobenzoate + pyruvate (EC 4.1.3.38)
   enzyme: aminodeoxychorismate lyase, encoded by CSS0029092, CSS0013296, CSS0014291
8. (7,8-dihydropterin-6-yl)methyl diphosphate + 4-aminobenzoate => 7,8-dihydropteroate + diphosphate (EC 2.5.1.15)
   enzyme: dihydropteroate synthase, encoded by CSS0003869, CSS0031076
   follows step 5
9. L-glutamate + 7,8-dihydropteroate + ATP => H+ + 7,8-dihydrofolate monoglutamate + phosphate + ADP (EC 6.3.2.12)
   enzyme: dihydrofolate synthetase, encoded by CSS0021725
10. a 7,8-dihydrofolate + NADPH + H+ => a tetrahydrofolate + NADP+ (EC 1.5.1.3)
   enzyme: dihydrofolate reductase, encoded by CSS0003942, CSS0025718, CSS0026357, CSS0009237, CSS0034089, CSS0017589
11. a tetrahydrofolate + L-glutamate + ATP => a tetrahydrofolate + ADP + phosphate (EC 6.3.2.17)
   enzyme: folylpoly-alpha-glutamate synthetase, encoded by CSS0005230, CSS0028733, CSS0050084
12. 5,6,7,8-tetrahydrofolate + L-glutamate + ATP => 2 H+ + THF-L-glutamate + ADP + phosphate (EC 6.3.2.17)
   no enzyme is linked to this step in the database
   follows step 10
13. UDP-α-D-glucose + 4-aminobenzoate => p-aminobenzoate-β-D-glucopyranosyl ester + UDP
   no enzyme is linked to this step in the database
   follows step 7
14. a 5,10-methenyltetrahydrofolate + H2O <=> an N10-formyltetrahydrofolate + H+ (EC 3.5.4.9)
   enzyme: methenyltetrahydrofolate cyclohydrolase, encoded by CSS0042162, CSS0023169, CSS0026095, CSS0012762
15. an N10-formyltetrahydrofolate + ADP + phosphate <=> a tetrahydrofolate + ATP + formate (EC 6.3.4.3)
   enzyme: formate:tetrahydropteroylpolyglutamate ligase, encoded by CSS0018441

Genes (28): CSS0043597, CSS0011751, CSS0049579, CSS0026618, CSS0042801, CSS0033244, CSS0003869, CSS0031076, CSS0002233, CSS0028648, CSS0029092, CSS0013296, CSS0014291, CSS0021725, CSS0003942, CSS0025718, CSS0026357, CSS0009237, CSS0034089, CSS0017589, CSS0005230, CSS0028733, CSS0050084, CSS0042162, CSS0023169, CSS0026095, CSS0012762, CSS0018441

The pathway described above is: tetrahydrofolate biosynthesis II

Identifier: PWY-3742
Pathway class: Folate Biosynthesis
Evidence in the reference record: computational

Summary (from the reference record of this pathway):
General information: Tetrahydrofolate (vitamin B9) and its derivatives, commonly termed folates, are vital cofactors for enzymes mediating one-carbon-transfer reactions [PMID 9190084] [PMID 10785666]. Folates are involved in a wide range of key metabolic functions including the biosynthesis of methionine, purines, thymidylate and panthotenate. In plants folates are also involved in photorespiration, amino acid metabolism and chloroplastic protein biosynthesis [PMID 11960743] [PMID 12644692]. The fluxes through C1 pathways mediated by folates are especially high for methylated compounds such as the secondary metabolites lignin, alkaloids and betaines and for primary metabolites such as choline, pectine and chlorophyll [PMID 11337394]. Although the biosynthetic steps in microbial folate biosynthesis essentially mirror the plant variant several differences are noteworthy. In contrast to the bacteria pathway (superpathway of tetrahydrofolate biosynthesis and salvage) which predominantly takes place in the cytosol, the plant variant of tetrahydrofolate biosynthesis is split between three subcellular compartments [PMID 11960743]. Several plant enzymes involved in the tetrahydrofolate biosynthesis differ from their microbial counterparts with regard to functionality, regulation and composition [PMID 9190084] [PMID 14745019] [PMID 15500462]. Plants prefer the polyglutamylated forms of folates (compare folate polyglutamylation, folate polyglutamylation II) since the turnover rate of those compounds is markedly increased [PMID 9190084] and meets the high demands for folates as observed in plants [PMID 11960743]. In addition the conjugated forms of folate facilitate the retention of the vitamin within the cell and its subcellular compartments [PMID 1916088]. Bacteria, fungi, and plants synthesize folates de novo, but humans are unable to synthesize folate and need a dietary supply. Lack of folate is the most serious vitamin deficiency decease for humans and results in reduced DNA synthesis and cell division rate. Folates are, to a varying degree, all unstable, due to the oxidative cleavage into pteridine and pPABA glutamate moieties which is additionally promoted by light. The high demand for folate in fundamental metabolic processes and their chemical susceptibility to oxygen and light may be part of the difficulties to prevent folate deficiency even in highly developed countries and has aroused intensive research to genetically engineer the folate biosynthetic pathway. Special information: Folates are tripartite molecules and are made up of pterin, p-aminobenzoate (pABA) and glutamate moieties. In plants the pterin moiety is formed from GTP in the cytosol, which couples to pABA (synthesized in plastids) in mitochondria followed by subsequent glutamylation and reduction steps which may take place in cytosol, mitochondria and plastids [PMID 11960743] [PMID 11752472]. The one-carbon units are either attached to the N-5 of the pterin moiety, to the N-10 of the pAPA moiety or are brigded in between those two (e.g. 5,10-methenyl or methylene-THF). Increased efforts in research to unravel the plant folate biosynthesis have recently resulted in the cloning of the missing plant enzymes - aminodeoxychorismate synthase (ADCS) [PMID 14745019], aminodeoxychorismate lyase (ADC lyase) [PMID 15500462] and dihydroneopterin aldolase (DHN aldolase) [PMID 15107504] [PMID 15165863]completing the enzymatic steps in folate biosynthesis. In the pABA branch a reaction unique to plants has been identified, which reversibly converts pABA to its glucose ester by a cytosolic glucosyltransferase. It has been shown that most of the pAPA in plants exists as glucose ester. Although the physiological function of this reaction remains to be elucidated the glucose ester was proposed to be involved in storage and transportation processes of pAPA [PMID 12668665]. The complete set of folate enzymes is only present in mitochondria. However, the recent discovery that folylpolyglutamate synthases are present in cytosol, mitochondria and plastids with each of them encoded by a different gene in Arabidopsis thaliana [PMID 11752472] points to the fact that at least parts of the pathway can be carried out independently in those compartments. Interestingly, the enzyme hydrolyzing the polyglutamylated folates (γ-glutamyl hydrolase) has been found to be an extracellular enzyme in plants [PMID 8912628]. Consequently, the transport and exact conversion of folates and their derivatives within the different cell compartments and their regulation pattern remains to be clarified before successfully attempting the endeavor to genetically engineer this pathway.
